Alpha-ribazole biosynthesis in Chitinophaga agri

Class: Nucleoside biosynthesis. Proteins placed by automatic annotation (unreviewed entries).

Sub-pathway: alpha-ribazole from 5,6-dimethylbenzimidazole
Step 1 of 2: nicotinate-nucleotide--dimethylbenzimidazole phosphoribosyltransferase (EC 2.4.2.21). Genes: cobT (GWR21_02535, A0A6B9ZAJ5)
  5,6-dimethylbenzimidazole + nicotinate beta-D-ribonucleotide = alpha-ribazole 5'-phosphate + nicotinate + H(+) [RHEA:11196]
